Clusters of the STRING functional association network
Organism: Roseibium album

Mixed, incl. Tetratricopeptide repeats, and Calcium ion binding: CTQ64766.1, nhaK, CTQ68690.1, CTQ68826.1, aqpZ, CTQ69671.1, CTQ73915.1, CTQ74258.1, CTQ74365.1, alaS_1, CTQ78549.1, CTQ79609.1, CTQ81059.1
Mixed, incl. Calcium ion binding, and Aquaporin-like: CTQ64766.1, nhaK, CTQ68826.1, aqpZ, CTQ74365.1, CTQ81059.1
Tetratricopeptide repeats, and DHHA1 domain: CTQ68690.1, CTQ69671.1, alaS_1, CTQ78549.1, CTQ79609.1
Mixed, incl. Corrinoid adenosyltransferase PduO/GlcC-like, and 3-oxoacid CoA-transferase: CTQ67440.1, iolI_1, CTQ67448.1, fabG_5, mmgC_2, pld1_1, paaZ_1, CTQ67465.1, echA8_1, ydiF_1, CTQ75654.1
Mixed, incl. Exosortase, and Positive regulation of ATP-dependent activity: fabG_16, gcvA_22, CTQ79708.1, yecN_1, CTQ79710.1, CTQ79711.1, baeR_3, cssS
Mixed, incl. Acetate catabolic process, and Protein of unknown function DUF993: iolI_1, CTQ67448.1, fabG_5, mmgC_2, pld1_1, paaZ_1
Mixed, incl. Metallo-dependent phosphatase-like, and Transposase activity: CTQ77186.1, CTQ77189.1, CTQ77192.1, CTQ77195.1, CTQ77199.1
Mostly uncharacterized, incl. Sulfuric ester hydrolase activity, and Acetyltransferase (GNAT) domain: yhaH, CTQ64057.1, CTQ64566.1, CTQ64737.1, CTQ66174.1, CTQ69409.1, CTQ70860.1, liaR_1, CTQ71561.1, CTQ72325.1, CTQ72383.1, CTQ73333.1, CTQ74204.1, CTQ74362.1, CTQ74895.1, CTQ75200.1, CTQ75974.1, CTQ76809.1, CTQ77058.1, CTQ77085.1, CTQ77129.1, CTQ77872.1, CTQ77923.1, CTQ78160.1, CTQ78221.1, CTQ78302.1, CTQ78986.1, CTQ79044.1, CTQ79627.1, CTQ80532.1, CTQ80535.1, CTQ80655.1, CTQ81049.1
Mostly uncharacterized, incl. AsmA, and YcaO-like domain: CTQ64057.1, CTQ64566.1, CTQ64737.1, CTQ66174.1, CTQ69409.1, CTQ70860.1, CTQ71561.1, CTQ72325.1, CTQ72383.1, CTQ73333.1, CTQ74204.1, CTQ74362.1, CTQ74895.1, CTQ75200.1, CTQ76809.1, CTQ77058.1, CTQ77085.1, CTQ77872.1, CTQ77923.1, CTQ78160.1, CTQ78221.1, CTQ79044.1, CTQ79627.1, CTQ80532.1, CTQ80535.1, CTQ80655.1, CTQ81049.1
Mostly uncharacterized, incl. Ethylbenzene dehydrogenase, and OmpA-like transmembrane domain: CTQ64566.1, CTQ66174.1, CTQ70860.1, CTQ72325.1, CTQ73333.1, CTQ74204.1, CTQ74362.1, CTQ75200.1, CTQ77058.1, CTQ77085.1, CTQ77923.1, CTQ78160.1, CTQ78221.1, CTQ79627.1, CTQ80655.1
Mixed, incl. Ethylbenzene dehydrogenase, and OmpA-like transmembrane domain: CTQ70860.1, CTQ72325.1, CTQ73333.1, CTQ74204.1, CTQ74362.1, CTQ75200.1, CTQ77058.1, CTQ77085.1, CTQ79627.1, CTQ80655.1
Mixed, incl. Protein of unknown function DUF1176, and Sulfatase: CTQ70860.1, CTQ72325.1, CTQ75200.1, CTQ77085.1, CTQ79627.1
Mixed, incl. YcaO-like domain, and Protein of unknown function DUF930: CTQ64057.1, CTQ72383.1, CTQ76809.1, CTQ79044.1, CTQ80532.1, CTQ80535.1
Mostly uncharacterized, incl. Glycosyltransferase Family 4, and Polysaccharide pyruvyl transferase: yccS_1, yccS_2, CTQ66366.1, CTQ66492.1, CTQ67062.1, exsH, CTQ68032.1, epsJ, CTQ68039.1, CTQ68043.1, mshA_2, CTQ68049.1, CTQ68053.1, cotSA_1, CTQ68059.1, CTQ68062.1, CTQ68596.1, CTQ69120.1, CTQ76245.1, CTQ77051.1, CTQ77703.1, CTQ77705.1, CTQ78147.1, CTQ80589.1, CTQ80603.1, CTQ80974.1
Mixed, incl. SH3-like domain, bacterial-type, and Protein of unknown function DUF1176: yccS_1, yccS_2, CTQ66366.1, CTQ66492.1, CTQ67062.1, CTQ68596.1, CTQ69120.1, CTQ76245.1, CTQ77051.1, CTQ77703.1, CTQ77705.1, CTQ78147.1, CTQ80589.1, CTQ80603.1, CTQ80974.1
Mixed, incl. SH3-like domain, bacterial-type, and Protein of unknown function DUF1176: yccS_1, yccS_2, CTQ66492.1, CTQ67062.1, CTQ68596.1, CTQ69120.1, CTQ76245.1, CTQ77051.1, CTQ80589.1, CTQ80603.1
SH3-like domain, bacterial-type, and Protein of unknown function DUF1176: CTQ66492.1, CTQ67062.1, CTQ68596.1, CTQ77051.1, CTQ80603.1
Mixed, incl. Glycosyltransferase Family 4, and Polysaccharide pyruvyl transferase: exsH, CTQ68032.1, epsJ, CTQ68039.1, CTQ68043.1, mshA_2, CTQ68049.1, CTQ68053.1, cotSA_1, CTQ68059.1, CTQ68062.1
Mixed, incl. Glycosyltransferase Family 4, and Polysaccharide pyruvyl transferase: CTQ68043.1, mshA_2, CTQ68049.1, cotSA_1, CTQ68059.1, CTQ68062.1
Mostly uncharacterized, incl. PspA/IM30, and mRNA catabolic process: CTQ65716.1, CTQ66554.1, CTQ74399.1, CTQ74649.1, CTQ74985.1, CTQ79312.1, CTQ79314.1, CTQ79316.1, CTQ79321.1, CTQ79323.1, gsp, CTQ80551.1
Mixed, incl. PspA/IM30, and Spermidine metabolic process: CTQ79312.1, CTQ79314.1, CTQ79316.1, CTQ79321.1, CTQ79323.1, gsp
Mixed, incl. Fatty acid synthase complex, and Activator of Hsp90 ATPase homolog 1-like protein: sdpR_2, CTQ68919.1, CTQ68922.1, phaJ_2, phaJ_3, CTQ68933.1, ethR
Glycosyltransferase family 87, and Protein import: CTQ64173.1, CTQ64176.1, CTQ71062.1, CTQ71065.1, CTQ76325.1
Mostly uncharacterized, incl. RDD family, and ATPase, AAA-3: CTQ71197.1, CTQ71199.1, ravA, CTQ71203.1, CTQ71206.1, CTQ71208.1, CTQ71210.1, CTQ71212.1, CTQ71214.1, CTQ74768.1, CTQ78882.1, alkB, CTQ78887.1, creD
Mixed, incl. RDD family, and Domain of unknown function DUF58: CTQ71203.1, CTQ71206.1, CTQ71208.1, CTQ71210.1, CTQ71212.1
Mixed, incl. Oxoglutarate/iron-dependent dioxygenase, and Protein tyrosine phosphatase activity: CTQ74768.1, CTQ78882.1, alkB, CTQ78887.1, creD
Mixed, incl. Domain of unknown function DUF4166, and Tetracyclin repressor-like, C-terminal domain (WHG): CTQ65843.1, CTQ68152.1, CTQ68155.1, CTQ68159.1, CTQ73067.1, CTQ73069.1, CTQ73071.1, CTQ75886.1, CTQ75889.1, yciC_2, CTQ75896.1, CTQ75900.1, rhtB_4
Mixed, incl. Domain of unknown function DUF4166, and Tetracyclin repressor-like, C-terminal domain (WHG): CTQ65843.1, CTQ68152.1, CTQ68155.1, CTQ68159.1, CTQ73067.1, CTQ73069.1, CTQ73071.1
Mixed, incl. Domain of unknown function DUF4166, and Protein carboxylation: CTQ75886.1, CTQ75889.1, yciC_2, CTQ75896.1, CTQ75900.1
Mostly uncharacterized, incl. Domain of unknown function DUF4440, and Lysozyme inhibitor LprI: CTQ64803.1, CTQ64806.1, CTQ66431.1, CTQ70647.1, CTQ70650.1, CTQ75911.1, CTQ76101.1, CTQ77670.1, CTQ79418.1, CTQ79420.1, CTQ79423.1, rpoE, CTQ79427.1
Mixed, incl. Iron import into cell, and Prokaryotic cytochrome b561: CTQ64803.1, CTQ64806.1, CTQ66431.1, CTQ70647.1, CTQ70650.1, CTQ76101.1
Mixed, incl. Domain of unknown function DUF4440, and RNA polymerase sigma-70 like: CTQ79418.1, CTQ79420.1, CTQ79423.1, rpoE, CTQ79427.1
Mixed, incl. Rieske-like [2Fe-2S] domain: CTQ68960.1, CTQ68962.1, nasE_1, CTQ68970.1, CTQ68973.1
Mixed, incl. LOG family, and Cation efflux family: CTQ74240.1, CTQ74243.1, dapE_1, fas6_1, CTQ74255.1
Mixed, incl. ThuA-like domain, and Oxidoreductase family, C-terminal alpha/beta domain: CTQ71075.1, CTQ71079.1, CTQ71083.1, CTQ71086.1, ycjS_2
Mixed, incl. Protein transmembrane transport, and Caspase domain: CTQ65406.1, CTQ65407.1, CTQ65408.1, CTQ65409.1, CTQ65410.1, CTQ65647.1, CTQ68772.1, arfA, CTQ69552.1, CTQ73092.1, CTQ76140.1, CTQ77693.1, prkC, pstP, CTQ77709.1, CTQ77711.1, yiaD_2, CTQ77715.1, CTQ77716.1, CTQ77717.1, CTQ77720.1, CTQ77723.1, CTQ77724.1, CTQ77726.1, CTQ77728.1, CTQ77730.1, CTQ77731.1, CTQ77732.1, clpB_2, CTQ77739.1, CTQ77743.1, CTQ77744.1, CTQ77745.1, CTQ77746.1, hcpC_4, CTQ77750.1, CTQ79679.1, CTQ79680.1, CTQ79681.1
Mixed, incl. Protein transmembrane transport, and Caspase domain: CTQ68772.1, arfA, CTQ69552.1, CTQ77693.1, prkC, pstP, CTQ77709.1, CTQ77711.1, yiaD_2, CTQ77715.1, CTQ77716.1, CTQ77717.1, CTQ77720.1, CTQ77723.1, CTQ77724.1, CTQ77726.1, CTQ77728.1, CTQ77730.1, CTQ77731.1, CTQ77732.1, clpB_2, CTQ77739.1, CTQ77743.1, CTQ77744.1, CTQ77745.1, CTQ77746.1, hcpC_4, CTQ77750.1, CTQ79679.1, CTQ79680.1, CTQ79681.1
Protein transmembrane transport, and Bacterial secretion system: CTQ68772.1, arfA, CTQ77693.1, prkC, pstP, CTQ77709.1, CTQ77711.1, yiaD_2, CTQ77715.1, CTQ77716.1, CTQ77717.1, CTQ77720.1, CTQ77723.1, CTQ77724.1, CTQ77726.1, CTQ77728.1, CTQ77730.1, CTQ77731.1, CTQ77732.1, clpB_2, CTQ79679.1, CTQ79680.1, CTQ79681.1
Protein transmembrane transport, and Bacterial secretion system: prkC, pstP, CTQ77709.1, CTQ77711.1, yiaD_2, CTQ77715.1, CTQ77716.1, CTQ77717.1, CTQ77720.1, CTQ77723.1, CTQ77724.1, CTQ77726.1, CTQ77728.1, CTQ77730.1, CTQ77731.1, CTQ77732.1, clpB_2
Protein transmembrane transport, and IraD/Gp25-like: yiaD_2, CTQ77715.1, CTQ77720.1, CTQ77723.1, CTQ77724.1, CTQ77726.1, CTQ77728.1, CTQ77730.1, CTQ77731.1, CTQ77732.1
